Organism: Ananas comosus
Source: MapMan bin assignment (PLAZA 5.0)

Genes assigned to this bin (3):
- Aco001389
- Aco016879
- LOC109719405 (anthranilate synthase alpha subunit 1, chloroplastic-like)

MapMan bin: Amino acid metabolism > biosynthesis > shikimate family > tryptophan > anthranilate synthase heterodimer > subunit alpha
Identifier: 4.1.5.3.1.1
Parent bin: Amino acid metabolism > biosynthesis > shikimate family > tryptophan > anthranilate synthase heterodimer
